Organism: Halodesulfovibrio marinisediminis DSM 17456. Proteins placed by automatic annotation (unreviewed entries).

Sub-pathway: malonyl-CoA from acetyl-CoA
Step 1 of 1: acetyl-CoA carboxytransferase (EC 2.1.3.15). Genes: SAMN02745161_0091 (A0A1N6DFB3)
  N(6)-carboxybiotinyl-L-lysyl-[protein] + acetyl-CoA = N(6)-biotinyl-L-lysyl-[protein] + malonyl-CoA [RHEA:54728]

Pathway: malonyl-CoA biosynthesis (lipid metabolism) in Halodesulfovibrio marinisediminis DSM 17456.
